One subsystem of AGORA2 Escherichia fergusonii ATCC 35469, a genome-scale metabolic model of Escherichia fergusonii ATCC 35469, version 2.01: 136 reactions and 15 genes.

1. 3-oxoacyl-[acyl-carrier-protein] synthase (n-C12:1), EC 2.3.1.41
   cis-dec-3-enoyl-[acyl-carrier protein] (n-C10:1) + H+ + Malonyl-[acyl-carrier protein] → 3-oxo-cis-dodec-5-enoyl-[acyl-carrier protein] + acyl carrier protein + CO2  (cytosol)

2. 3-oxoacyl-[acyl-carrier-protein] synthase (n-C16:1), EC 2.3.1.41
   H+ + Malonyl-[acyl-carrier protein] + cis-tetradec-7-enoyl-[acyl-carrier protein] (n-C14:1) → 3-oxo-cis-palm-9-eoyl-[acyl-carrier protein] + acyl carrier protein + CO2  (cytosol)

3. 3-oxoacyl-[acyl-carrier-protein] synthase (n-C18:1), EC 2.3.1.41
   H+ + cis-hexadec-9-enoyl-[acyl-carrier protein] (n-C16:1) + Malonyl-[acyl-carrier protein] → 3-oxo-cis-vacc-11-enoyl-[acyl-carrier protein] + acyl carrier protein + CO2  (cytosol)

4. 2-methylpropionyl-ACPmalonyl-[acyl-carrier-protein] C-acyltransferase (decarboxylating), EC 2.3.1.41
   2-methylpropionyl-ACP,isobutyryl-ACP + H+ + Malonyl-[acyl-carrier protein] → 4-methyl-3-oxo-pentanoyl-ACP + acyl carrier protein + CO2  (cytosol)
   Genes: g.2499.peg.34 and g.2499.peg.475

5. 4-methyl-3-oxo-pentanoyl-ACPNADP+ oxidoreductase, EC 1.1.1.100
   4-methyl-3-oxo-pentanoyl-ACP + H+ + NADPH ⇌ 4-methyl-3-hydroxy-pentanoyl-ACP + NADP+  (cytosol)
   Genes: g.2499.peg.1198 or g.2499.peg.4249 or g.2499.peg.3990 or g.2499.peg.1611 or g.2499.peg.756

6. 3-methylbutanoyl-ACPmalonyl-[acyl-carrier-protein] C-acyltransferase (decarboxylating), EC 2.3.1.41
   3-methylbutanoyl-ACP,isovaleryl-ACP + H+ + Malonyl-[acyl-carrier protein] → 5-methyl-3-oxo-hexanoyl-ACP + acyl carrier protein + CO2  (cytosol)
   Genes: g.2499.peg.475 and g.2499.peg.34

7. 5-methyl-3-oxo-hexanoyl-ACPNADP+ oxidoreductase, EC 1.1.1.100
   5-methyl-3-oxo-hexanoyl-ACP + H+ + NADPH ⇌ 5-methyl-3-hydroxy-hexanoyl-ACP + NADP+  (cytosol)
   Genes: g.2499.peg.756 or g.2499.peg.3990 or g.2499.peg.1611 or g.2499.peg.1198 or g.2499.peg.4249

8. 5-methyl-3-hydroxy-hexanoyl-ACP hydro-lyase, EC 4.2.1.59
   5-methyl-3-hydroxy-hexanoyl-ACP → 5-methyl-trans-hex-2-enoyl-ACP + H2O  (cytosol)

9. 5-methyl-trans-hex-2-enoyl-ACPNAD+ oxidoreductase (A-specific), EC 1.3.1.9
   5-methyl-trans-hex-2-enoyl-ACP + H+ + NADH → 5-methyl-hexanoyl-ACP + NAD+  (cytosol)
   Genes: g.2499.peg.453

10. 5-methyl-hexanoyl-ACPmalonyl-[acyl-carrier-protein] C-acyltransferase (decarboxylating), EC 2.3.1.41
   5-methyl-hexanoyl-ACP + H+ + Malonyl-[acyl-carrier protein] → 7-methyl-3-oxo-octanoyl-ACP + acyl carrier protein + CO2  (cytosol)
   Genes: g.2499.peg.34 and g.2499.peg.475

11. 7-methyl-3-oxo-octanoyl-ACPNADP+ oxidoreductase, EC 1.1.1.100
   7-methyl-3-oxo-octanoyl-ACP + H+ + NADPH ⇌ 7-methyl-3-hydroxy-octanoyl-ACP + NADP+  (cytosol)
   Genes: g.2499.peg.1198 or g.2499.peg.4249 or g.2499.peg.1611 or g.2499.peg.3990 or g.2499.peg.756

12. 7-methyl-3-hydroxy-octanoyl-ACP hydro-lyase, EC 4.2.1.59
   7-methyl-3-hydroxy-octanoyl-ACP → 7-methyl-trans-oct-2-enoyl-ACP + H2O  (cytosol)

13. 7-methyl-trans-oct-2-enoyl-ACPNAD+ oxidoreductase (A-specific), EC 1.3.1.9
   7-methyl-trans-oct-2-enoyl-ACP + H+ + NADH → 7-methyl-octanoyl-ACP + NAD+  (cytosol)
   Genes: g.2499.peg.453

14. 7-methyl-octanoyl-ACPmalonyl-[acyl-carrier-protein] C-acyltransferase (decarboxylating), EC 2.3.1.41
   7-methyl-octanoyl-ACP + H+ + Malonyl-[acyl-carrier protein] → 9-methyl-3-oxo-decanoyl-ACP + acyl carrier protein + CO2  (cytosol)
   Genes: g.2499.peg.475 and g.2499.peg.34

15. 9-methyl-3-oxo-decanoyl-ACPNADP+ oxidoreductase, EC 1.1.1.100
   9-methyl-3-oxo-decanoyl-ACP + H+ + NADPH ⇌ 9-methyl-3-hydroxy-decanoyl-ACP + NADP+  (cytosol)
   Genes: g.2499.peg.1611 or g.2499.peg.3990 or g.2499.peg.4249 or g.2499.peg.1198 or g.2499.peg.756

16. 9-methyl-3-hydroxy-decanoyl-ACP hydro-lyase, EC 4.2.1.59
   9-methyl-3-hydroxy-decanoyl-ACP → 9-methyl-trans-dec-2-enoyl-ACP + H2O  (cytosol)

17. 9-methyl-trans-dec-2-enoyl-ACPNAD+ oxidoreductase (A-specific), EC 1.3.1.9
   9-methyl-trans-dec-2-enoyl-ACP + H+ + NADH → 9-methyl-decanoyl-ACP + NAD+  (cytosol)
   Genes: g.2499.peg.453

18. 9-methyl-decanoyl-ACPmalonyl-[acyl-carrier-protein] C-acyltransferase (decarboxylating), EC 2.3.1.41
   9-methyl-decanoyl-ACP + H+ + Malonyl-[acyl-carrier protein] → 11-methyl-3-oxo-dodecanoyl-ACP + acyl carrier protein + CO2  (cytosol)
   Genes: g.2499.peg.475 and g.2499.peg.34

19. 11-methyl-3-oxo-dodecanoyl-ACPNADP+ oxidoreductase, EC 1.1.1.100
   11-methyl-3-oxo-dodecanoyl-ACP + H+ + NADPH ⇌ 11-methyl-3-hydroxy-dodecanoyl-ACP + NADP+  (cytosol)
   Genes: g.2499.peg.756 or g.2499.peg.1198 or g.2499.peg.4249 or g.2499.peg.1611 or g.2499.peg.3990

20. 11-methyl-3-hydroxy-dodecanoyl-ACP hydro-lyase, EC 4.2.1.59
   11-methyl-3-hydroxy-dodecanoyl-ACP → 11-methyl-trans-dodec-2-enoyl-ACP + H2O  (cytosol)

21. 11-methyl-trans-dodec-2-enoyl-ACPNAD+ oxidoreductase (A-specific), EC 1.3.1.9
   11-methyl-trans-dodec-2-enoyl-ACP + H+ + NADH → 11-methyl-dodecanoyl-ACP + NAD+  (cytosol)
   Genes: g.2499.peg.453

22. 11-methyl-dodecanoyl-ACPmalonyl-[acyl-carrier-protein] C-acyltransferase (decarboxylating), EC 2.3.1.41
   11-methyl-dodecanoyl-ACP + H+ + Malonyl-[acyl-carrier protein] → 13-methyl-3-oxo-tetra-decanoyl-ACP + acyl carrier protein + CO2  (cytosol)
   Genes: g.2499.peg.34 and g.2499.peg.475

23. 13-methyl-3-oxo-tetra-decanoyl-ACPNADP+ oxidoreductase, EC 1.1.1.100
   13-methyl-3-oxo-tetra-decanoyl-ACP + H+ + NADPH ⇌ 13-methyl-3-hydroxy-tetra-decanoyl-ACP + NADP+  (cytosol)
   Genes: g.2499.peg.756 or g.2499.peg.1611 or g.2499.peg.3990 or g.2499.peg.4249 or g.2499.peg.1198

24. 13-methyl-3-hydroxy-tetra-decanoyl-ACP hydro-lyase, EC 4.2.1.59
   13-methyl-3-hydroxy-tetra-decanoyl-ACP → 13-methyl-trans-tetra-dec-2-enoyl-ACP + H2O  (cytosol)

25. 13-methyl-trans-tetra-dec-2-enoyl-ACPNAD+ oxidoreductase (A-specific), EC 1.3.1.9
   13-methyl-trans-tetra-dec-2-enoyl-ACP + H+ + NADH → 13-methyl-tetra-decanoyl-ACP + NAD+  (cytosol)
   Genes: g.2499.peg.453

26. 13-methyl-tetra-decanoyl-ACPmalonyl-[acyl-carrier-protein] C-acyltransferase (decarboxylating), EC 2.3.1.41
   13-methyl-tetra-decanoyl-ACP + H+ + Malonyl-[acyl-carrier protein] → 15-methyl-3-oxo-hexa-decanoyl-ACP + acyl carrier protein + CO2  (cytosol)
   Genes: g.2499.peg.475 and g.2499.peg.34

27. 15-methyl-3-oxo-hexa-decanoyl-ACPNADP+ oxidoreductase, EC 1.1.1.100
   15-methyl-3-oxo-hexa-decanoyl-ACP + H+ + NADPH ⇌ 15-methyl-3-hydroxy-hexa-decanoyl-ACP + NADP+  (cytosol)
   Genes: g.2499.peg.756 or g.2499.peg.1198 or g.2499.peg.4249 or g.2499.peg.1611 or g.2499.peg.3990

28. 15-methyl-3-hydroxy-hexa-decanoyl-ACP hydro-lyase, EC 4.2.1.59
   15-methyl-3-hydroxy-hexa-decanoyl-ACP → 15-methyl-trans-hexa-dec-2-enoyl-ACP + H2O  (cytosol)

29. 15-methyl-trans-hexa-dec-2-enoyl-ACPNAD+ oxidoreductase (A-specific), EC 1.3.1.9
   15-methyl-trans-hexa-dec-2-enoyl-ACP + H+ + NADH → 15-methyl-hexa-decanoyl-ACP + NAD+  (cytosol)
   Genes: g.2499.peg.453

30. 4-methyl-3-oxo-hexanoyl-ACPmalonyl-[acyl-carrier-protein] C-acyltransferase (decarboxylating), EC 2.3.1.41
   2-methylbutanoyl-ACP,2-methylbutyryl-ACP + H+ + Malonyl-[acyl-carrier protein] → 4-methyl-3-oxo-hexanoyl-ACP + acyl carrier protein + CO2  (cytosol)
   Genes: g.2499.peg.34 and g.2499.peg.475

31. 4-methyl-3-oxo-hexanoyl-ACPNADP+ oxidoreductase, EC 1.1.1.100
   4-methyl-3-oxo-hexanoyl-ACP + H+ + NADPH ⇌ 4-methyl-3-hydroxy-hexanoyl-ACP + NADP+  (cytosol)
   Genes: g.2499.peg.756 or g.2499.peg.1198 or g.2499.peg.4249 or g.2499.peg.1611 or g.2499.peg.3990

32. 4-methyl-3-hydroxy-hexanoyl-ACP hydro-lyase, EC 4.2.1.59
   4-methyl-3-hydroxy-hexanoyl-ACP → 4-methyl-trans-hex-2-enoyl-ACP + H2O  (cytosol)

33. 4-methyl-trans-hex-2-enoyl-ACPNAD+ oxidoreductase (A-specific), EC 1.3.1.9
   4-methyl-trans-hex-2-enoyl-ACP + H+ + NADH → 4-methyl-hexanoyl-ACP + NAD+  (cytosol)
   Genes: g.2499.peg.453

34. 4-methyl-hexanoyl-ACPmalonyl-[acyl-carrier-protein] C-acyltransferase (decarboxylating), EC 2.3.1.41
   4-methyl-hexanoyl-ACP + H+ + Malonyl-[acyl-carrier protein] → 6-methyl-3-oxo-octanoyl-ACP + acyl carrier protein + CO2  (cytosol)
   Genes: g.2499.peg.34 and g.2499.peg.475

35. 6-methyl-3-oxo-octanoyl-ACPNADP+ oxidoreductase, EC 1.1.1.100
   6-methyl-3-oxo-octanoyl-ACP + H+ + NADPH ⇌ 6-methyl-3-hydroxy-octanoyl-ACP + NADP+  (cytosol)
   Genes: g.2499.peg.1611 or g.2499.peg.3990 or g.2499.peg.1198 or g.2499.peg.4249 or g.2499.peg.756

36. 6-methyl-3-hydroxy-octanoyl-ACP hydro-lyase, EC 4.2.1.59
   6-methyl-3-hydroxy-octanoyl-ACP → 6-methyl-trans-oct-2-enoyl-ACP + H2O  (cytosol)

37. 6-methyl-trans-oct-2-enoyl-ACPNAD+ oxidoreductase (A-specific), EC 1.3.1.9
   6-methyl-trans-oct-2-enoyl-ACP + H+ + NADH → 6-methyl-octanoyl-ACP + NAD+  (cytosol)
   Genes: g.2499.peg.453

38. 6-methyl-octanoyl-ACPmalonyl-[acyl-carrier-protein] C-acyltransferase (decarboxylating), EC 2.3.1.41
   6-methyl-octanoyl-ACP + H+ + Malonyl-[acyl-carrier protein] → 8-methyl-3-oxo-decanoyl-ACP + acyl carrier protein + CO2  (cytosol)
   Genes: g.2499.peg.475 and g.2499.peg.34

39. 8-methyl-3-oxo-decanoyl-ACPNADP+ oxidoreductase, EC 1.1.1.100
   8-methyl-3-oxo-decanoyl-ACP + H+ + NADPH ⇌ 8-methyl-3-hydroxy-decanoyl-ACP + NADP+  (cytosol)
   Genes: g.2499.peg.756 or g.2499.peg.4249 or g.2499.peg.1198 or g.2499.peg.1611 or g.2499.peg.3990

40. 8-methyl-3-hydroxy-decanoyl-ACP hydro-lyase, EC 4.2.1.59
   8-methyl-3-hydroxy-decanoyl-ACP → 8-methyl-trans-dec-2-enoyl-ACP + H2O  (cytosol)

41. 8-methyl-trans-dec-2-enoyl-ACPNAD+ oxidoreductase (A-specific), EC 1.3.1.9
   8-methyl-trans-dec-2-enoyl-ACP + H+ + NADH → 8-methyl-decanoyl-ACP + NAD+  (cytosol)
   Genes: g.2499.peg.453

42. 8-methyl-decanoyl-ACPmalonyl-[acyl-carrier-protein] C-acyltransferase (decarboxylating), EC 2.3.1.41
   8-methyl-decanoyl-ACP + H+ + Malonyl-[acyl-carrier protein] → 10-methyl-3-oxo-dodecanoyl-ACP + acyl carrier protein + CO2  (cytosol)
   Genes: g.2499.peg.475 and g.2499.peg.34

43. 10-methyl-3-oxo-dodecanoyl-ACPNADP+ oxidoreductase, EC 1.1.1.100
   10-methyl-3-oxo-dodecanoyl-ACP + H+ + NADPH ⇌ 10-methyl-3-hydroxy-dodecanoyl-ACP + NADP+  (cytosol)
   Genes: g.2499.peg.4249 or g.2499.peg.1198 or g.2499.peg.1611 or g.2499.peg.3990 or g.2499.peg.756

44. 10-methyl-3-hydroxy-dodecanoyl-ACP hydro-lyase, EC 4.2.1.59
   10-methyl-3-hydroxy-dodecanoyl-ACP → 10-methyl-trans-dodec-2-enoyl-ACP + H2O  (cytosol)

45. 10-methyl-trans-dodec-2-enoyl-ACPNAD+ oxidoreductase (A-specific), EC 1.3.1.9
   10-methyl-trans-dodec-2-enoyl-ACP + H+ + NADH → 10-methyl-dodecanoyl-ACP + NAD+  (cytosol)
   Genes: g.2499.peg.453

46. 10-methyl-dodecanoyl-ACPmalonyl-[acyl-carrier-protein] C-acyltransferase (decarboxylating), EC 2.3.1.41
   10-methyl-dodecanoyl-ACP + H+ + Malonyl-[acyl-carrier protein] → 12-methyl-3-oxo-tetra-decanoyl-ACP + acyl carrier protein + CO2  (cytosol)
   Genes: g.2499.peg.475 and g.2499.peg.34

47. 12-methyl-3-oxo-tetra-decanoyl-ACPNADP+ oxidoreductase, EC 1.1.1.100
   12-methyl-3-oxo-tetra-decanoyl-ACP + H+ + NADPH ⇌ 12-methyl-3-hydroxy-tetra-decanoyl-ACP + NADP+  (cytosol)
   Genes: g.2499.peg.4249 or g.2499.peg.1198 or g.2499.peg.1611 or g.2499.peg.3990 or g.2499.peg.756

48. 12-methyl-3-hydroxy-tetra-decanoyl-ACP hydro-lyase, EC 4.2.1.59
   12-methyl-3-hydroxy-tetra-decanoyl-ACP → 12-methyl-trans-tetra-dec-2-enoyl-ACP + H2O  (cytosol)

49. 12-methyl-trans-tetra-dec-2-enoyl-ACPNAD+ oxidoreductase (A-specific), EC 1.3.1.9
   12-methyl-trans-tetra-dec-2-enoyl-ACP + H+ + NADH → 12-methyl-tetra-decanoyl-ACP + NAD+  (cytosol)
   Genes: g.2499.peg.453

50. 12-methyl-tetra-decanoyl-ACPmalonyl-[acyl-carrier-protein] C-acyltransferase (decarboxylating), EC 2.3.1.41
   12-methyl-tetra-decanoyl-ACP + H+ + Malonyl-[acyl-carrier protein] → 14-methyl-3-oxo-hexa-decanoyl-ACP + acyl carrier protein + CO2  (cytosol)
   Genes: g.2499.peg.475 and g.2499.peg.34

51. 14-methyl-3-oxo-hexa-decanoyl-ACPNADP+ oxidoreductase, EC 1.1.1.100
   14-methyl-3-oxo-hexa-decanoyl-ACP + H+ + NADPH ⇌ 14-methyl-3-hydroxy-hexa-decanoyl-ACP + NADP+  (cytosol)
   Genes: g.2499.peg.1198 or g.2499.peg.4249 or g.2499.peg.3990 or g.2499.peg.1611 or g.2499.peg.756

52. 14-methyl-3-hydroxy-hexa-decanoyl-ACP hydro-lyase, EC 4.2.1.59
   14-methyl-3-hydroxy-hexa-decanoyl-ACP → 14-methyl-trans-hexa-dec-2-enoyl-ACP + H2O  (cytosol)

53. 14-methyl-trans-hexa-dec-2-enoyl-ACPNAD+ oxidoreductase (A-specific), EC 1.3.1.9
   14-methyl-trans-hexa-dec-2-enoyl-ACP + H+ + NADH → 14-methyl-hexa-decanoyl-ACP + NAD+  (cytosol)
   Genes: g.2499.peg.453

54. 10-methyl-trans-undec-2-enoyl-ACPNAD+ oxidoreductase (A-specific), EC 1.3.1.9
   10-methyl-trans-undec-2-enoyl-ACP + H+ + NADH → 10-methyl-undecanoyl-ACP + NAD+  (cytosol)
   Genes: g.2499.peg.453

55. 10-methyl-undecanoyl-ACPmalonyl-[acyl-carrier-protein] C-acyltransferase (decarboxylating), EC 2.3.1.41
   10-methyl-undecanoyl-ACP + H+ + Malonyl-[acyl-carrier protein] → 12-methyl-3-oxo-tridecanoyl-ACP + acyl carrier protein + CO2  (cytosol)
   Genes: g.2499.peg.34 and g.2499.peg.475

56. 12-methyl-3-oxo-tridecanoyl-ACPNADP+ oxidoreductase, EC 1.1.1.100
   12-methyl-3-oxo-tridecanoyl-ACP + H+ + NADPH ⇌ 12-methyl-3-hydroxy-tridecanoyl-ACP + NADP+  (cytosol)
   Genes: g.2499.peg.756 or g.2499.peg.4249 or g.2499.peg.1198 or g.2499.peg.1611 or g.2499.peg.3990

57. enoyl-[acyl-carrier-protein] reductase (NADH) (n-C12:1), EC 1.3.1.9
   H+ + NADH + trans-3-cis-5-dodecenoyl-[acyl-carrier protein] → cis-dodec-5-enoyl-[acyl-carrier protein] (n-C12:1) + NAD+  (cytosol)

58. 3-oxoacyl-[acyl-carrier-protein] synthase (n-C14:1), EC 2.3.1.41
   cis-dodec-5-enoyl-[acyl-carrier protein] (n-C12:1) + H+ + Malonyl-[acyl-carrier protein] → 3-oxo-cis-myristol-7-eoyl-[acyl-carrier protein] + acyl carrier protein + CO2  (cytosol)

59. 12-methyl-trans-tridec-2-enoyl-ACPNAD+ oxidoreductase (A-specific), EC 1.3.1.9
   12-methyl-trans-tridec-2-enoyl-ACP + H+ + NADH → 12-methyl-tridecanoyl-ACP + NAD+  (cytosol)
   Genes: g.2499.peg.453

60. 12-methyl-tridecanoyl-ACPmalonyl-[acyl-carrier-protein] C-acyltransferase (decarboxylating), EC 2.3.1.41
   12-methyl-tridecanoyl-ACP + H+ + Malonyl-[acyl-carrier protein] → 14-methyl-3-oxo-pentadecanoyl-ACP + acyl carrier protein + CO2  (cytosol)
   Genes: g.2499.peg.475 and g.2499.peg.34

61. 14-methyl-3-oxo-pentadecanoyl-ACPNADP+ oxidoreductase, EC 1.1.1.100
   14-methyl-3-oxo-pentadecanoyl-ACP + H+ + NADPH ⇌ 14-methyl-3-hydroxy-pentadecanoyl-ACP + NADP+  (cytosol)
   Genes: g.2499.peg.4249 or g.2499.peg.1198 or g.2499.peg.3990 or g.2499.peg.1611 or g.2499.peg.756

62. 14-methyl-trans-pentadec-2-enoyl-ACPNAD+ oxidoreductase (A-specific), EC 1.3.1.9
   14-methyl-trans-pentadec-2-enoyl-ACP + H+ + NADH → 14-methyl-pentadecanoyl-ACP + NAD+  (cytosol)
   Genes: g.2499.peg.453

63. enoyl-[acyl-carrier-protein] reductase (NADH) (n-C18:0), EC 1.3.1.9
   H+ + NADH + trans-octadec-2-enoyl-[acyl-carrier protein] → NAD+ + Octadecanoyl-ACP (n-C18:0ACP)  (cytosol)
   Genes: g.2499.peg.453

64. 4-methyl-trans-pent-2-enoyl-ACPNAD+ oxidoreductase (A-specific), EC 1.3.1.9
   4-methyl-trans-pent-2-enoyl-ACP + H+ + NADH → 4-methyl-pentanoyl-ACP + NAD+  (cytosol)
   Genes: g.2499.peg.453

65. 4-methyl-pentanoyl-ACPmalonyl-[acyl-carrier-protein] C-acyltransferase (decarboxylating), EC 2.3.1.41
   4-methyl-pentanoyl-ACP + H+ + Malonyl-[acyl-carrier protein] → 6-methyl-3-oxo-heptanoyl-ACP + acyl carrier protein + CO2  (cytosol)
   Genes: g.2499.peg.34 and g.2499.peg.475

66. 6-methyl-3-oxo-heptanoyl-ACPNADP+ oxidoreductase, EC 1.1.1.100
   6-methyl-3-oxo-heptanoyl-ACP + H+ + NADPH ⇌ 6-methyl-3-hydroxy-heptanoyl-ACP + NADP+  (cytosol)
   Genes: g.2499.peg.756 or g.2499.peg.4249 or g.2499.peg.1198 or g.2499.peg.3990 or g.2499.peg.1611

67. 6-methyl-trans-hept-2-enoyl-ACPNAD+ oxidoreductase (A-specific), EC 1.3.1.9
   6-methyl-trans-hept-2-enoyl-ACP + H+ + NADH → 6-methyl-heptanoyl-ACP + NAD+  (cytosol)
   Genes: g.2499.peg.453

68. 6-methyl-heptanoyl-ACPmalonyl-[acyl-carrier-protein] C-acyltransferase (decarboxylating), EC 2.3.1.41
   6-methyl-heptanoyl-ACP + H+ + Malonyl-[acyl-carrier protein] → 8-methyl-3-oxo-nonanoyl-ACP + acyl carrier protein + CO2  (cytosol)
   Genes: g.2499.peg.475 and g.2499.peg.34

69. 8-methyl-3-oxo-nonanoyl-ACPNADP+ oxidoreductase, EC 1.1.1.100
   8-methyl-3-oxo-nonanoyl-ACP + H+ + NADPH ⇌ 8-methyl-3-hydroxy-nonanoyl-ACP + NADP+  (cytosol)
   Genes: g.2499.peg.756 or g.2499.peg.1198 or g.2499.peg.4249 or g.2499.peg.3990 or g.2499.peg.1611

70. 8-methyl-trans-non-2-enoyl-ACPNAD+ oxidoreductase (A-specific), EC 1.3.1.9
   8-methyl-trans-non-2-enoyl-ACP + H+ + NADH → 8-methyl-nonanoyl-ACP + NAD+  (cytosol)
   Genes: g.2499.peg.453

71. 8-methyl-nonanoyl-ACPmalonyl-[acyl-carrier-protein] C-acyltransferase (decarboxylating), EC 2.3.1.41
   8-methyl-nonanoyl-ACP + H+ + Malonyl-[acyl-carrier protein] → 10-methyl-3-oxo-undecanoyl-ACP + acyl carrier protein + CO2  (cytosol)
   Genes: g.2499.peg.475 and g.2499.peg.34

72. 10-methyl-3-oxo-undecanoyl-ACPNADP+ oxidoreductase, EC 1.1.1.100
   10-methyl-3-oxo-undecanoyl-ACP + H+ + NADPH ⇌ 10-methyl-3-hydroxy-undecanoyl-ACP + NADP+  (cytosol)
   Genes: g.2499.peg.756 or g.2499.peg.3990 or g.2499.peg.1611 or g.2499.peg.1198 or g.2499.peg.4249

73. 3-hydroxyacyl-CoA dehydratase (3-hydroxyisobutyryl-CoA), EC 4.2.1.17
   2-Methylprop-2-enoyl-CoA + H2O → (S)-3-Hydroxyisobutyryl-CoA  (cytosol)
   Genes: g.2499.peg.2472 or g.2499.peg.4193

74. 3-hydroxyacyl-CoA ((R)-3-hydroxybutanoyl-CoA), EC 4.2.1.55
   (R)-3-hydroxybutanoyl-CoA(4-) ⇌ crotonoyl-CoA(4-) + H2O  (cytosol)
   Genes: g.2499.peg.3401

75. 3-hydroxyacyl-CoA dehydratase (3-hydroxybutanoyl-CoA), EC 4.2.1.17
   (S)-3-hydroxybutanoyl-CoA(4-) ⇌ crotonoyl-CoA(4-) + H2O  (cytosol)
   Genes: g.2499.peg.4193 or g.2499.peg.2472

76. 2-Methylprop-2-enoyl-CoA (2-Methylbut-2-enoyl-CoA), EC 4.2.1.17
   2-methylcrotonoyl-CoA(4-) + H2O ⇌ (2S,3S)-3-hydroxy-2-methylbutanoyl-CoA(4-)  (cytosol)
   Genes: g.2499.peg.2472 or g.2499.peg.4193

77. 3-hydroxyacyl-CoA dehydrogenase (2-Methylacetoacetyl-CoA), EC 1.1.1.35
   (2S,3S)-3-hydroxy-2-methylbutanoyl-CoA(4-) + NAD+ ⇌ 2-methylacetoacetyl-CoA(4-) + H+ + NADH  (cytosol)
   Genes: ((g.2499.peg.2472 or g.2499.peg.4193) and unknown gene) or (g.2499.peg.2472 or g.2499.peg.4193)

78. fatty-acid--CoA ligase (tetradecanoate)
   ATP + CoA + tetradecanoate (n-C14:0) ⇌ AMP + Diphosphate + Tetradecanoyl-CoA (n-C14:0CoA)  (cytosol)
   Genes: g.2499.peg.679

79. C160 Fatty Acid Activation, EC 6.2.1.3
   ATP + CoA + Hexadecanoate (n-C16:0) → AMP + Palmitoyl-CoA (n-C16:0CoA) + Diphosphate  (cytosol)
   Genes: g.2499.peg.679

80. Fatty-Acid- Coenzyme A Ligase (Hexadecenoate)
   ATP + CoA + Hexadecenoate (n-C16:1) ⇌ AMP + Hexadecenoyl-CoA (n-C16:1CoA) + Diphosphate  (cytosol)
   Genes: g.2499.peg.679

81. C180 Fatty Acid Activation, EC 6.2.1.3
   ATP + CoA + octadecanoate (n-C18:0) → AMP + Diphosphate + Stearoyl-CoA (n-C18:0CoA)  (cytosol)
   Genes: g.2499.peg.679

82. C181 Fatty Acid Activation, EC 6.2.1.3
   ATP + CoA + octadecenoate (n-C18:1) → AMP + Octadecenoyl-CoA (n-C18:1CoA) + Diphosphate  (cytosol)
   Genes: g.2499.peg.679

83. fatty-acid--CoA ligase (ANTEISO15), EC 6.2.1.3
   ATP + CoA + Fatty acid (Anteiso-C15:0) ⇌ fa4coa,Anteiso-C15:0 CoA Anteisopentadecanoyl-CoA + AMP + Diphosphate  (cytosol)
   Genes: g.2499.peg.679

84. fatty-acid--CoA ligase (ANTEISO17), EC 6.2.1.3
   ATP + CoA + Fatty acid (Anteiso-C17:0) ⇌ fa12coa,Anteiso-C17:0 CoA Anteisoheptadecanoyl-CoA + AMP + Diphosphate  (cytosol)
   Genes: g.2499.peg.679

85. fatty-acid--CoA ligase (ISO14), EC 6.2.1.3
   ATP + CoA + Fatty acid (Iso-C14:0) ⇌ AMP + fa1coa,Iso-C14:0 CoA Isotetradecanoyl-CoA + Diphosphate  (cytosol)
   Genes: g.2499.peg.679

86. fatty-acid--CoA ligase (ISO15), EC 6.2.1.3
   ATP + CoA + Fatty acid (Iso-C15:0) ⇌ AMP + fa3coa,Iso-C15:0 CoA Isopentadecanoyl-CoA + Diphosphate  (cytosol)
   Genes: g.2499.peg.679

87. fatty-acid--CoA ligase (ISO16), EC 6.2.1.3
   ATP + CoA + Fatty acid (iso-C16:0) ⇌ AMP + fa6coa,Iso-C16:0 CoA Isohexadecanoyl-CoA + Diphosphate  (cytosol)
   Genes: g.2499.peg.679

88. fatty-acid--CoA ligase (ISO17), EC 6.2.1.3
   ATP + CoA + Fatty acid (Iso-C17:0) ⇌ AMP + fa11coa, Iso-C17:0 CoA Isoheptadecanoyl-CoA + Diphosphate  (cytosol)
   Genes: g.2499.peg.679

89. 3-hydroxyacyl-CoA dehydrogenase (acetoacetyl-CoA), EC 1.1.1.35
   Acetoacetyl-CoA + H+ + NADH ⇌ (S)-3-hydroxybutanoyl-CoA(4-) + NAD+  (cytosol)
   Genes: ((g.2499.peg.4193 or g.2499.peg.2472) and unknown gene) or (g.2499.peg.2472 or g.2499.peg.4193)

90. 3-hydroxyacyl-CoA dehydrogenase (3-oxohexanoyl-CoA), EC 1.1.1.35
   3-Oxohexanoyl-CoA + H+ + NADH ⇌ (S)-3-Hydroxyhexanoyl-CoA + NAD+  (cytosol)
   Genes: ((g.2499.peg.4193 or g.2499.peg.2472) and unknown gene) or (g.2499.peg.2472 or g.2499.peg.4193)

91. 3-hydroxyacyl-CoA dehydrogenase (3-oxooctanoyl-CoA), EC 1.1.1.35
   3-Oxooctanoyl-CoA + H+ + NADH ⇌ (S)-3-Hydroxyoctanoyl-CoA + NAD+  (cytosol)
   Genes: ((g.2499.peg.2472 or g.2499.peg.4193) and unknown gene) or (g.2499.peg.4193 or g.2499.peg.2472)

92. 3-hydroxyacyl-CoA dehydratase (3-hydroxyoctanoyl-CoA), EC 4.2.1.17
   (S)-3-Hydroxyoctanoyl-CoA ⇌ H2O + trans-Oct-2-enoyl-CoA  (cytosol)
   Genes: g.2499.peg.4193 or g.2499.peg.2472

93. acyl-CoA dehydrogenase (octanoyl-CoA), reversed, EC 1.3.8.7, 1.3.8.8
   H+ + NADH + trans-Oct-2-enoyl-CoA → NAD+ + Octanoyl-CoA (n-C8:0CoA)  (cytosol)
   Genes: g.2499.peg.1659

94. 3-hydroxyacyl-CoA dehydrogenase (3-oxodecanoyl-CoA), EC 1.1.1.35
   3-Oxodecanoyl-CoA + H+ + NADH ⇌ (S)-3-Hydroxydecanoyl-CoA + NAD+  (cytosol)
   Genes: (unknown gene and (g.2499.peg.2472 or g.2499.peg.4193)) or (g.2499.peg.2472 or g.2499.peg.4193)

95. 3-hydroxyacyl-CoA dehydratase (3-hydroxydecanoyl-CoA), EC 4.2.1.17
   (S)-3-Hydroxydecanoyl-CoA ⇌ trans-Dec-2-enoyl-CoA + H2O  (cytosol)
   Genes: g.2499.peg.2472 or g.2499.peg.4193

96. acyl-CoA dehydrogenase (decanoyl-CoA), reversed, EC 1.3.8.7, 1.3.8.8
   trans-Dec-2-enoyl-CoA + H+ + NADH → Decanoyl-CoA (n-C10:0CoA) + NAD+  (cytosol)
   Genes: g.2499.peg.1659

97. 3-hydroxyacyl-CoA dehydrogenase (3-oxododecanoyl-CoA), EC 1.1.1.35
   3-Oxododecanoyl-CoA + H+ + NADH ⇌ (S)-3-Hydroxydodecanoyl-CoA + NAD+  (cytosol)
   Genes: ((g.2499.peg.2472 or g.2499.peg.4193) and unknown gene) or (g.2499.peg.4193 or g.2499.peg.2472)

98. 3-hydroxyacyl-CoA dehydratase (3-hydroxydodecanoyl-CoA), EC 4.2.1.17
   (S)-3-Hydroxydodecanoyl-CoA ⇌ trans-Dodec-2-enoyl-CoA + H2O  (cytosol)
   Genes: g.2499.peg.4193 or g.2499.peg.2472

99. acyl-CoA dehydrogenase (dodecanoyl-CoA), reversed, EC 1.3.8.7, 1.3.8.8
   trans-Dodec-2-enoyl-CoA + H+ + NADH → Dodecanoyl-CoA (n-C12:0CoA) + NAD+  (cytosol)
   Genes: g.2499.peg.1659

100. 3-hydroxyacyl-CoA dehydrogenase (3-oxotetradecanoyl-CoA), EC 1.1.1.35
   3-Oxotetradecanoyl-CoA + H+ + NADH ⇌ (S)-3-Hydroxytetradecanoyl-CoA + NAD+  (cytosol)
   Genes: ((g.2499.peg.2472 or g.2499.peg.4193) and unknown gene) or (g.2499.peg.2472 or g.2499.peg.4193)

101. 3-hydroxyacyl-CoA dehydratase (3-hydroxytetradecanoyl-CoA), EC 4.2.1.17
   (S)-3-Hydroxytetradecanoyl-CoA ⇌ H2O + trans-Tetradec-2-enoyl-CoA  (cytosol)
   Genes: g.2499.peg.2472 or g.2499.peg.4193

102. acyl-CoA dehydrogenase (tetradecanoyl-CoA), reversed, EC 1.3.8.7, 1.3.8.8
   H+ + NADH + trans-Tetradec-2-enoyl-CoA → NAD+ + Tetradecanoyl-CoA (n-C14:0CoA)  (cytosol)
   Genes: g.2499.peg.1659

103. 3-hydroxyacyl-CoA dehydrogenase (3-oxohexadecanoyl-CoA), EC 1.1.1.35
   3-oxopalmitoyl-CoA(4-) + H+ + NADH ⇌ (S)-3-Hydroxyhexadecanoyl-CoA + NAD+  (cytosol)
   Genes: ((g.2499.peg.2472 or g.2499.peg.4193) and unknown gene) or (g.2499.peg.2472 or g.2499.peg.4193)

104. 3-hydroxyacyl-CoA dehydratase (3-hydroxyhexadecanoyl-CoA), EC 4.2.1.17
   (S)-3-Hydroxyhexadecanoyl-CoA ⇌ H2O + trans-Hexadec-2-enoyl-CoA  (cytosol)
   Genes: g.2499.peg.2472 or g.2499.peg.4193

105. acyl-CoA dehydrogenase (hexadecanoyl-CoA), irreversible, EC 1.3.8.7, 1.3.8.8
   H+ + trans-Hexadec-2-enoyl-CoA + NADH → NAD+ + Palmitoyl-CoA (n-C16:0CoA)  (cytosol)
   Genes: g.2499.peg.1659

106. 3-hydroxyadipyl-CoA dehydrogenase (NADH), EC 1.1.1.35
   (3S)-3-Hydroxyadipyl-CoA + NAD+ → H+ + NADH + 3-Oxoadipyl-CoA  (cytosol)
   Genes: (unknown gene and (g.2499.peg.4193 or g.2499.peg.2472)) or (g.2499.peg.2472 or g.2499.peg.4193)

107. beta-ketoacyl-ACP synthase, EC 2.3.1.41
   Acetyl-ACP + H+ + Malonyl-[acyl-carrier protein] → acyl carrier protein + Acetoacetyl-ACP + CO2  (cytosol)
   Genes: (g.2499.peg.475 and g.2499.peg.34) or g.2499.peg.4271

108. 3-oxoacyl-[acyl-carrier-protein] reductase (n-C4:0), EC 1.1.1.100
   Acetoacetyl-ACP + H+ + NADPH ⇌ (3R)-3-Hydroxyacyl-[acyl-carrier protein] + NADP+  (cytosol)
   Genes: g.2499.peg.756 or g.2499.peg.1198 or g.2499.peg.4249 or g.2499.peg.3990 or g.2499.peg.1611

109. 3-hydroxyacyl-[acyl-carrier-protein] dehydratase (n-C4:0), EC 4.2.1.59
   (3R)-3-Hydroxyacyl-[acyl-carrier protein] → But-2-enoyl-[acyl-carrier protein] + H2O  (cytosol)
   Genes: g.2499.peg.718

110. enoyl-[acyl-carrier-protein] reductase (NADH) (n-C4:0), EC 1.3.1.9
   But-2-enoyl-[acyl-carrier protein] + H+ + NADH → Butyryl-ACP (n-C4:0ACP) + NAD+  (cytosol)
   Genes: g.2499.peg.453

111. 3-oxoacyl-[acyl-carrier-protein] synthase (n-C6:0), EC 2.3.1.41
   Butyryl-ACP (n-C4:0ACP) + H+ + Malonyl-[acyl-carrier protein] → 3-Oxohexanoyl-[acyl-carrier protein] + acyl carrier protein + CO2  (cytosol)
   Genes: (g.2499.peg.34 and g.2499.peg.475) or g.2499.peg.4271

112. 3-oxoacyl-[acyl-carrier-protein] reductase (n-C6:0), EC 1.1.1.100
   3-Oxohexanoyl-[acyl-carrier protein] + H+ + NADPH ⇌ (R)-3-Hydroxyhexanoyl-[acyl-carrier protein] + NADP+  (cytosol)
   Genes: g.2499.peg.756 or g.2499.peg.1611 or g.2499.peg.3990 or g.2499.peg.4249 or g.2499.peg.1198

113. 3-hydroxyacyl-[acyl-carrier-protein] dehydratase (n-C6:0), EC 4.2.1.59
   (R)-3-Hydroxyhexanoyl-[acyl-carrier protein] → H2O + trans-Hex-2-enoyl-[acyl-carrier protein]  (cytosol)
   Genes: g.2499.peg.718

114. enoyl-[acyl-carrier-protein] reductase (NADH) (n-C6:0), EC 1.3.1.9
   H+ + NADH + trans-Hex-2-enoyl-[acyl-carrier protein] → Hexanoyl-ACP (n-C6:0ACP) + NAD+  (cytosol)
   Genes: g.2499.peg.453

115. 3-oxoacyl-[acyl-carrier-protein] synthase (n-C8:0), EC 2.3.1.41
   H+ + Hexanoyl-ACP (n-C6:0ACP) + Malonyl-[acyl-carrier protein] → 3-Oxooctanoyl-[acyl-carrier protein] + acyl carrier protein + CO2  (cytosol)
   Genes: (g.2499.peg.475 and g.2499.peg.34) or g.2499.peg.4271

116. 3-oxoacyl-[acyl-carrier-protein] reductase (n-C8:0), EC 1.1.1.100
   3-Oxooctanoyl-[acyl-carrier protein] + H+ + NADPH ⇌ (R)-3-Hydroxyoctanoyl-[acyl-carrier protein] + NADP+  (cytosol)
   Genes: g.2499.peg.4249 or g.2499.peg.1198 or g.2499.peg.3990 or g.2499.peg.1611 or g.2499.peg.756

117. 3-hydroxyacyl-[acyl-carrier-protein] dehydratase (n-C8:0), EC 4.2.1.59
   (R)-3-Hydroxyoctanoyl-[acyl-carrier protein] → H2O + trans-Oct-2-enoyl-[acyl-carrier protein]  (cytosol)
   Genes: g.2499.peg.718

118. enoyl-[acyl-carrier-protein] reductase (NADH) (n-C8:0), EC 1.3.1.9
   H+ + NADH + trans-Oct-2-enoyl-[acyl-carrier protein] → NAD+ + Octanoyl-ACP (n-C8:0ACP)  (cytosol)
   Genes: g.2499.peg.453

119. 3-oxoacyl-[acyl-carrier-protein] synthase (n-C10:0), EC 2.3.1.41
   H+ + Malonyl-[acyl-carrier protein] + Octanoyl-ACP (n-C8:0ACP) → 3-Oxodecanoyl-[acyl-carrier protein] + acyl carrier protein + CO2  (cytosol)
   Genes: (g.2499.peg.475 and g.2499.peg.34) or g.2499.peg.4271

120. 3-oxoacyl-[acyl-carrier-protein] reductase (n-C10:0), EC 1.1.1.100
   3-Oxodecanoyl-[acyl-carrier protein] + H+ + NADPH ⇌ (R)-3-Hydroxydecanoyl-[acyl-carrier protein] + NADP+  (cytosol)
   Genes: g.2499.peg.4249 or g.2499.peg.1198 or g.2499.peg.1611 or g.2499.peg.3990 or g.2499.peg.756

121. 3-hydroxyacyl-[acyl-carrier-protein] dehydratase (n-C10:0), EC 4.2.1.59
   (R)-3-Hydroxydecanoyl-[acyl-carrier protein] → H2O + trans-Dec-2-enoyl-[acyl-carrier protein]  (cytosol)
   Genes: g.2499.peg.718 or g.2499.peg.718

122. enoyl-[acyl-carrier-protein] reductase (NADH) (n-C10:0), EC 1.3.1.9
   H+ + NADH + trans-Dec-2-enoyl-[acyl-carrier protein] → Decanoyl-ACP (n-C10:0ACP) + NAD+  (cytosol)
   Genes: g.2499.peg.453

123. 3-oxoacyl-[acyl-carrier-protein] synthase (n-C12:0), EC 2.3.1.41
   Decanoyl-ACP (n-C10:0ACP) + H+ + Malonyl-[acyl-carrier protein] → 3-Oxododecanoyl-[acyl-carrier protein] + acyl carrier protein + CO2  (cytosol)
   Genes: (g.2499.peg.475 and g.2499.peg.34) or g.2499.peg.4271

124. 3-oxoacyl-[acyl-carrier-protein] reductase (n-C12:0), EC 1.1.1.100
   3-Oxododecanoyl-[acyl-carrier protein] + H+ + NADPH ⇌ (R)-3-Hydroxydodecanoyl-[acyl-carrier protein] + NADP+  (cytosol)
   Genes: g.2499.peg.1611 or g.2499.peg.3990 or g.2499.peg.4249 or g.2499.peg.1198 or g.2499.peg.756

125. 3-hydroxyacyl-[acyl-carrier-protein] dehydratase (n-C12:0), EC 4.2.1.59
   (R)-3-Hydroxydodecanoyl-[acyl-carrier protein] → H2O + trans-Dodec-2-enoyl-[acyl-carrier protein]  (cytosol)
   Genes: g.2499.peg.718 or g.2499.peg.718

126. enoyl-[acyl-carrier-protein] reductase (NADH) (n-C12:0), EC 1.3.1.9
   H+ + NADH + trans-Dodec-2-enoyl-[acyl-carrier protein] → Dodecanoyl-ACP (n-C12:0ACP) + NAD+  (cytosol)
   Genes: g.2499.peg.453

127. 3-oxoacyl-[acyl-carrier-protein] synthase (n-C14:0), EC 2.3.1.41
   Dodecanoyl-ACP (n-C12:0ACP) + H+ + Malonyl-[acyl-carrier protein] → 3-Oxotetradecanoyl-[acyl-carrier protein] + acyl carrier protein + CO2  (cytosol)
   Genes: (g.2499.peg.475 and g.2499.peg.34) or g.2499.peg.4271

128. 3-oxoacyl-[acyl-carrier-protein] reductase (n-C14:0), EC 1.1.1.100
   3-Oxotetradecanoyl-[acyl-carrier protein] + H+ + NADPH ⇌ (R)-3-Hydroxytetradecanoyl-[acyl-carrier protein] + NADP+  (cytosol)
   Genes: g.2499.peg.1198 or g.2499.peg.4249 or g.2499.peg.1611 or g.2499.peg.3990 or g.2499.peg.756

129. 3-hydroxyacyl-[acyl-carrier-protein] dehydratase (n-C14:0), EC 4.2.1.59
   (R)-3-Hydroxytetradecanoyl-[acyl-carrier protein] → H2O + trans-Tetradec-2-enoyl-[acyl-carrier protein]  (cytosol)
   Genes: g.2499.peg.718

130. enoyl-[acyl-carrier-protein] reductase (NADH) (n-C14:0), EC 1.3.1.9
   H+ + NADH + trans-Tetradec-2-enoyl-[acyl-carrier protein] → Myristoyl-ACP (n-C14:0ACP) + NAD+  (cytosol)
   Genes: g.2499.peg.453

131. 3-oxoacyl-[acyl-carrier-protein] synthase (n-C16:0), EC 2.3.1.41
   H+ + Malonyl-[acyl-carrier protein] + Myristoyl-ACP (n-C14:0ACP) → 3-Oxohexadecanoyl-[acyl-carrier protein] + acyl carrier protein + CO2  (cytosol)
   Genes: (g.2499.peg.34 and g.2499.peg.475) or g.2499.peg.4271

132. 3-oxoacyl-[acyl-carrier-protein] reductase (n-C16:0), EC 1.1.1.100
   3-Oxohexadecanoyl-[acyl-carrier protein] + H+ + NADPH ⇌ R-3-hydroxypalmitoyl-[acyl-carrier protein] + NADP+  (cytosol)
   Genes: g.2499.peg.756 or g.2499.peg.1611 or g.2499.peg.3990 or g.2499.peg.1198 or g.2499.peg.4249

133. 3-hydroxyacyl-[acyl-carrier-protein] dehydratase (n-C16:0), EC 4.2.1.59
   R-3-hydroxypalmitoyl-[acyl-carrier protein] → H2O + trans-Hexadec-2-enoyl-[acyl-carrier protein]  (cytosol)
   Genes: g.2499.peg.718

134. enoyl-[acyl-carrier-protein] reductase (NADH) (n-C16:0), EC 1.3.1.9
   H+ + NADH + trans-Hexadec-2-enoyl-[acyl-carrier protein] → NAD+ + Palmitoyl-ACP (n-C16:0ACP)  (cytosol)
   Genes: g.2499.peg.453

135. 3-oxoacyl-[acyl-carrier-protein] synthase (n-C18:0), EC 2.3.1.41
   H+ + Malonyl-[acyl-carrier protein] + Palmitoyl-ACP (n-C16:0ACP) → 3-Oxooctadecanoyl-[acyl-carrier protein] + acyl carrier protein + CO2  (cytosol)
   Genes: g.2499.peg.475 and g.2499.peg.34

136. 3-oxoacyl-[acyl-carrier-protein] reductase (n-C18:0), EC 1.1.1.100
   3-Oxooctadecanoyl-[acyl-carrier protein] + H+ + NADPH ⇌ (R)-3-Hydroxyoctadecanoyl-[acyl-carrier protein] + NADP+  (cytosol)
   Genes: g.2499.peg.1611 or g.2499.peg.3990 or g.2499.peg.1198 or g.2499.peg.4249 or g.2499.peg.756

Genes: g.2499.peg.718, g.2499.peg.4249, g.2499.peg.1198, g.2499.peg.1611, g.2499.peg.3990, g.2499.peg.756, g.2499.peg.475, g.2499.peg.34, g.2499.peg.4271, g.2499.peg.1659, g.2499.peg.453, g.2499.peg.4193, g.2499.peg.2472, g.2499.peg.3401, g.2499.peg.679

Subsystem: Fatty acid synthesis